Organism: Actinopolymorpha rutila. Proteins placed by automatic annotation (unreviewed entries).

Member. Genes: F4554_003240 (A0A852ZFZ0)
  a CDP-1,2-diacyl-sn-glycerol + 1D-myo-inositol 3-phosphate = a 1,2-diacyl-sn-glycero-3-phospho-(1D-myo-inositol-3-phosphate) + CMP + H(+) [RHEA:60504]
  1,2-di-(9Z-octadecenoyl)-sn-glycero-3-cytidine-5'-diphosphate + 1D-myo-inositol 3-phosphate = 1,2-di-(9Z-octadecenoyl)-sn-glycero-3-phospho-(1D-myo-inositol-3-phosphate) + CMP + H(+) [RHEA:61216]

Pathway: phosphatidylinositol phosphate biosynthesis (phospholipid metabolism) in Actinopolymorpha rutila.
